EMBL GEMs Micromonospora purpureochromogenes DSM 43821: Cofactor and Prosthetic Group Biosynthesis
Organism: Micromonospora purpureochromogenes DSM 43821
115 reactions and 115 genes.
The model file names no subsystems; reactions are grouped by the subsystem or pathway that their identifiers have in BiGG, VMH, KEGG or MetaCyc, so a group may be only a fragment of its pathway.

1. 5'-deoxyadenosine nuclosidase
   5'-Deoxyadenosine + H2O -> 5'-deoxyribose + Adenine  (cytosol)
   Genes: WP_088960872.1

2. 4-amino-4-deoxychorismate synthase, EC 2.6.1.85
   Chorismate + L-Glutamine -> 4-amino-4-deoxychorismate + L-Glutamate  (cytosol)
   Genes: WP_088959811.1 and WP_088962151.1

3. 4-aminobenzoate synthase, EC 4.1.3.38
   4-amino-4-deoxychorismate -> 4-Aminobenzoate + H+ + Pyruvate  (cytosol)
   Genes: WP_088960083.1

4. Dihydropteroate synthase, EC 2.5.1.15
   4-Aminobenzoate + 6-hydroxymethyl-dihydropterin pyrophosphate -> Dihydropteroate + Diphosphate  (cytosol)
   Genes: WP_088959939.1 or WP_088964136.1

5. Dihydrofolate synthase, EC 6.3.2.17
   ATP + Dihydropteroate + L-Glutamate -> ADP + 7,8-Dihydrofolate + H+ + Phosphate  (cytosol)
   Genes: WP_088960736.1

6. Dihydrofolate reductase, EC 1.5.1.3
   7,8-Dihydrofolate + H+ + NADPH <-> NADP+ + 5,6,7,8-Tetrahydrofolate  (cytosol)

7. 1-deoxy-D-xylulose 5-phosphate synthase, EC 2.2.1.7
   Glyceraldehyde 3-phosphate + H+ + Pyruvate -> CO2 + 1-deoxy-D-xylulose 5-phosphate  (cytosol)
   Genes: WP_088959790.1 or WP_088963317.1

8. 1-deoxy-D-xylulose reductoisomerase, EC 1.1.1.267
   1-deoxy-D-xylulose 5-phosphate + H+ + NADPH -> 2-C-methyl-D-erythritol 4-phosphate + NADP+  (cytosol)
   Genes: WP_088963469.1

9. 2-C-methyl-D-erythritol 4-phosphate cytidylyltransferase, EC 2.7.7.60
   2-C-methyl-D-erythritol 4-phosphate + CTP + H+ -> 4-(cytidine 5'-diphospho)-2-C-methyl-D-erythritol + Diphosphate  (cytosol)
   Genes: WP_088959975.1 or WP_088962956.1

10. 4-(cytidine 5'-diphospho)-2-C-methyl-D-erythritol kinase, EC 2.7.1.148
   4-(cytidine 5'-diphospho)-2-C-methyl-D-erythritol + ATP -> 2-phospho-4-(cytidine 5'-diphospho)-2-C-methyl-D-erythritol + ADP + H+  (cytosol)
   Genes: WP_088964071.1

11. 2-C-methyl-D-erythritol 2,4-cyclodiphosphate synthase, EC 4.6.1.12
   2-phospho-4-(cytidine 5'-diphospho)-2-C-methyl-D-erythritol -> 2-C-methyl-D-erythritol 2,4-cyclodiphosphate + CMP  (cytosol)
   Genes: WP_088959976.1

12. 2C-methyl-D-erythritol 2,4 cyclodiphosphate dehydratase
   2-C-methyl-D-erythritol 2,4-cyclodiphosphate + NADH -> 1-hydroxy-2-methyl-2-(E)-butenyl 4-diphosphate + H2O + NAD+  (cytosol)
   Genes: WP_088963467.1

13. 1-hydroxy-2-methyl-2-(E)-butenyl 4-diphosphate reductase (dmpp), EC 1.17.1.2
   H+ + 1-hydroxy-2-methyl-2-(E)-butenyl 4-diphosphate + NADH -> Dimethylallyl diphosphate + H2O + NAD+  (cytosol)
   Genes: WP_088961211.1 or WP_088964869.1

14. Dimethylallyltranstransferase, EC 2.5.1.1
   Dimethylallyl diphosphate + Isopentenyl diphosphate -> Geranyl diphosphate + Diphosphate  (cytosol)
   Genes: WP_088959265.1 or WP_088961091.1 or WP_088964297.1

15. Geranyltranstransferase, EC 2.5.1.10
   Geranyl diphosphate + Isopentenyl diphosphate -> Farnesyl diphosphate + Diphosphate  (cytosol)
   Genes: WP_088959265.1 or WP_088959448.1 or WP_088963974.1 or WP_088964297.1

16. Octaprenyl pyrophosphate synthase, EC 2.5.1.90
   Farnesyl diphosphate + 5 Isopentenyl diphosphate -> All-trans-Octaprenyl diphosphate + 5 Diphosphate  (cytosol)
   Genes: WP_088961091.1

17. 1,4-dihydroxy-2-naphthoate octaprenyltransferase, EC 2.5.1.74
   1,4-Dihydroxy-2-naphthoate + H+ + All-trans-Octaprenyl diphosphate -> 2-Demethylmenaquinol 8 + CO2 + Diphosphate  (cytosol)
   Genes: WP_088959313.1 and WP_088959315.1

18. S-adenosylmethione:2-demthylmenaquinole methyltransferase (menaquinone 8), EC 2.1.1.163
   2-Demethylmenaquinol 8 + S-Adenosyl-L-methionine -> S-Adenosyl-L-homocysteine + H+ + Menaquinol 8  (cytosol)
   Genes: WP_088959401.1 or WP_088962839.1 or WP_088964691.1

19. Isopentenyl-diphosphate D-isomerase, EC 5.3.3.2
   Isopentenyl diphosphate <-> Dimethylallyl diphosphate  (cytosol)
   Genes: WP_088964298.1

20. 1-hydroxy-2-methyl-2-(E)-butenyl 4-diphosphate reductase (ipdp), EC 1.17.1.2
   H+ + 1-hydroxy-2-methyl-2-(E)-butenyl 4-diphosphate + NADH -> H2O + Isopentenyl diphosphate + NAD+  (cytosol)
   Genes: WP_088961211.1 or WP_088964869.1

21. Pyridoxine 5'-phosphate synthase
   1-deoxy-D-xylulose 5-phosphate + NAD+ + O-Phospho-4-hydroxy-L-threonine -> CO2 + H+ + 2 H2O + NADH + Pyridoxine 5'-phosphate + Phosphate  (cytosol)

22. Pyridoxine 5'-phosphate oxidase, EC 1.4.3.5
   O2 + Pyridoxine 5'-phosphate -> Hydrogen peroxide + Pyridoxal 5'-phosphate  (cytosol)
   Genes: WP_088964243.1

23. D-alanine transaminase
   D-Alanine + Pyridoxal 5'-phosphate -> Pyridoxamine 5'-phosphate + Pyruvate  (cytosol)
   Genes: WP_088961710.1

24. Hypothetical enyme, EC 3.1.3.74
   H2O + Pyridoxamine 5'-phosphate -> Phosphate + Pyridoxamine  (cytosol)
   Genes: WP_088961317.1

25. Pyridoxamine kinase, EC 2.7.1.35
   ATP + Pyridoxamine -> ADP + H+ + Pyridoxamine 5'-phosphate  (cytosol)
   Genes: WP_088963074.1

26. Pyridoxamine 5'-phosphate oxidase, EC 1.4.3.5
   H2O + O2 + Pyridoxamine 5'-phosphate -> Hydrogen peroxide + Ammonium + Pyridoxal 5'-phosphate  (cytosol)
   Genes: WP_088964243.1

27. Alanine transaminase
   L-Alanine + Pyridoxal 5'-phosphate -> Pyridoxamine 5'-phosphate + Pyruvate  (cytosol)
   Genes: WP_088961710.1

28. Pyridoxal 5-phosphate phosphatase, EC 3.1.3.74
   H2O + Pyridoxal 5'-phosphate -> Phosphate + Pyridoxal  (cytosol)
   Genes: WP_088959731.1 or WP_088961317.1 or WP_088963074.1

29. Pyridoxal kinase, EC 2.7.1.35
   ATP + Pyridoxal -> ADP + H+ + Pyridoxal 5'-phosphate  (cytosol)
   Genes: WP_088963074.1

30. Pyridoxine 5-phosphate phosphatase, EC 3.1.3.74
   H2O + Pyridoxine 5'-phosphate -> Phosphate + Pyridoxine  (cytosol)
   Genes: WP_088959731.1 or WP_088961317.1 or WP_088963074.1

31. Pyridoxine kinase, EC 2.7.1.35
   ATP + Pyridoxine -> ADP + H+ + Pyridoxine 5'-phosphate  (cytosol)
   Genes: WP_088963074.1

32. Thiazole phosphate synthesis
   ATP + L-Cysteine + 1-deoxy-D-xylulose 5-phosphate + L-Tyrosine -> 4-Methyl-5-(2-phosphoethyl)-thiazole + L-Alanine + AMP + CO2 + H+ + H2O + Diphosphate + 4-Hydroxy-benzyl alcohol  (cytosol)
   Genes: WP_088960275.1 or WP_088960277.1

33. Thiamine-phosphate diphosphorylase, EC 2.5.1.3
   2-Methyl-4-amino-5-hydroxymethylpyrimidine diphosphate + 4-Methyl-5-(2-phosphoethyl)-thiazole + H+ -> Diphosphate + Thiamin monophosphate  (cytosol)
   Genes: WP_088960274.1 or WP_088960278.1

34. Thiamine-phosphate kinase, EC 2.7.4.16
   ATP + Thiamin monophosphate -> ADP + Thiamine diphosphate  (cytosol)
   Genes: WP_088963537.1

35. Glutamyl-tRNA synthetase, EC 6.1.1.24
   ATP + L-Glutamate + TRNA (Glu) -> AMP + L-Glutamyl-tRNA(Glu) + Diphosphate  (cytosol)
   Genes: WP_088960930.1

36. Glutamyl-tRNA reductase, EC 1.2.1.70
   L-Glutamyl-tRNA(Glu) + H+ + NADPH -> L-Glutamate 1-semialdehyde + NADP+ + TRNA (Glu)  (cytosol)
   Genes: WP_088960144.1

37. Glutamate-1-semialdehyde aminotransferase, EC 5.4.3.8
   L-Glutamate 1-semialdehyde <-> 5-Amino-4-oxopentanoate  (cytosol)
   Genes: WP_088959333.1 or WP_088961462.1

38. Porphobilinogen synthase, EC 4.2.1.24
   2 5-Amino-4-oxopentanoate -> H+ + 2 H2O + Porphobilinogen  (cytosol)
   Genes: WP_088960147.1

39. Hydroxymethylbilane synthase, EC 4.3.1.8
   H2O + 4 Porphobilinogen -> Hydroxymethylbilane + 4 Ammonium  (cytosol)
   Genes: WP_088960145.1

40. Uroporphyrinogen-III synthase, EC 4.2.1.75
   Hydroxymethylbilane -> H2O + Uroporphyrinogen III  (cytosol)
   Genes: WP_088960146.1

41. Uroporphyrinogen methyltransferase, EC 2.1.1.107
   2 S-Adenosyl-L-methionine + Uroporphyrinogen III -> 2 S-Adenosyl-L-homocysteine + Dihydrosirohydrochlorin + H+  (cytosol)
   Genes: WP_088960691.1

42. Sirohydrochlorin dehydrogenase (NAD), EC 1.3.1.76
   Dihydrosirohydrochlorin + NAD+ -> H+ + NADH + Sirohydrochlorin  (cytosol)
   Genes: WP_088960691.1

43. Sirohydrochlorin ferrochelatase, EC 4.99.1.4
   Fe2+ + Sirohydrochlorin -> 3 H+ + Siroheme  (cytosol)
   Genes: WP_088960691.1

44. SHCHD3
   Dihydrosirohydrochlorin + NAD+ -> H+ + NADH + Sirohydrochlorin 2  (cytosol)
   Genes: WP_088960691.1

45. Uroporphyrinogen decarboxylase (uroporphyrinogen III), EC 4.1.1.37
   4 H+ + Uroporphyrinogen III -> 4 CO2 + Coproporphyrinogen III  (cytosol)
   Genes: WP_088963306.1

46. Coproporphyrinogen oxidase (O2 required), EC 1.3.3.3
   Coproporphyrinogen III + 2 H+ + O2 -> 2 CO2 + 2 H2O + Protoporphyrinogen IX  (cytosol)
   Genes: WP_088964469.1

47. Protoporphyrinogen oxidase (aerobic), EC 1.3.3.4
   1.5 O2 + Protoporphyrinogen IX -> 3 H2O + Protoporphyrin  (cytosol)
   Genes: WP_088960561.1 or WP_088960860.1 or WP_088963305.1

48. Ferrochelatase, EC 4.99.1.1
   Fe2+ + Protoporphyrin -> 2 H+ + Protoheme  (cytosol)
   Genes: WP_088961316.1

49. O-Phospho-4-hydroxy-L-threonine:2-oxoglutarate aminotransferase, EC 2.6.1.52
   L-Glutamate + 2-Oxo-3-hydroxy-4-phosphobutanoate <-> 2-Oxoglutarate + O-Phospho-4-hydroxy-L-threonine  (cytosol)
   Genes: WP_088964245.1

50. 4-Hydroxy-L-threonine synthase, EC 4.2.3.1
   H2O + O-Phospho-4-hydroxy-L-threonine -> 4-Hydroxy-L-threonine + Phosphate  (cytosol)
   Genes: WP_088960548.1

51. 4-Hydroxy-L-threonine kinase, EC 2.7.1
   4-Hydroxy-L-threonine + ATP -> ADP + H+ + O-Phospho-4-hydroxy-L-threonine  (cytosol)

52. S-adenosylmethione:2-demethylmenaquinone methyltransferase
   2-Demethylmenaquinone 8 + S-Adenosyl-L-methionine -> S-Adenosyl-L-homocysteine + H+ + Menaquinone 8  (cytosol)
   Genes: WP_088960120.1 or WP_088962839.1

53. 4-amino-2-methyl-5-phosphomethylpyrimidine synthetase
   5-amino-1-(5-phospho-D-ribosyl)imidazole + H2O -> 4-Amino-2-methyl-5-phosphomethylpyrimidine + 2 Formate + 4 H+  (cytosol)
   Genes: WP_088960279.1

54. Phosphomethylpyrimidine kinase, EC 2.7.4.7
   4-Amino-2-methyl-5-phosphomethylpyrimidine + ATP -> 2-Methyl-4-amino-5-hydroxymethylpyrimidine diphosphate + ADP  (cytosol)
   Genes: WP_088960278.1

55. 2-Methyl-4-amino-5-hydroxymethylpyrimidine diphosphatase
   2-Methyl-4-amino-5-hydroxymethylpyrimidine diphosphate + H2O -> 4-Amino-2-methyl-5-phosphomethylpyrimidine + H+ + Phosphate  (cytosol)
   Genes: WP_088959732.1

56. 4-amino-2-methyl-5-phosphomethylpyrimidine synthetase
   5-amino-1-(5-phospho-D-ribosyl)imidazole + H2O + NAD+ -> 4-Amino-2-methyl-5-phosphomethylpyrimidine + 2 Formate + 3 H+ + NADH  (cytosol)
   Genes: WP_088960279.1

57. Aspartate 1-decarboxylase, EC 4.1.1.15
   L-Aspartate + H+ -> Beta-Alanine + CO2  (cytosol)
   Genes: WP_088959954.1 or WP_088963165.1

58. Pantothenate synthase, EC 6.3.2.1
   Beta-Alanine + ATP + (R)-Pantoate -> AMP + H+ + (R)-Pantothenate + Diphosphate  (cytosol)
   Genes: WP_088959953.1

59. Pantothenate kinase, EC 2.7.1.33
   ATP + (R)-Pantothenate -> D-4'-Phosphopantothenate + ADP + H+  (cytosol)
   Genes: WP_088959958.1

60. Phosphopantothenate-cysteine ligase, EC 6.3.2.5
   D-4'-Phosphopantothenate + CTP + L-Cysteine -> N-((R)-4-Phosphopantothenoyl)-L-cysteine + CMP + H+ + Diphosphate  (cytosol)
   Genes: WP_088960959.1 or WP_088962720.1

61. Phosphopantothenoylcysteine decarboxylase, EC 4.1.1.36
   N-((R)-4-Phosphopantothenoyl)-L-cysteine + H+ -> CO2 + Pantetheine 4'-phosphate  (cytosol)
   Genes: WP_088960959.1 or WP_088962720.1

62. Pantetheine-phosphate adenylyltransferase, EC 2.7.7.3
   ATP + H+ + Pantetheine 4'-phosphate -> Dephospho-CoA + Diphosphate  (cytosol)
   Genes: WP_088963528.1 or WP_088964540.1

63. Dephospho-CoA kinase, EC 2.7.1.24
   ATP + Dephospho-CoA -> ADP + CoA + H+  (cytosol)
   Genes: WP_088964514.1

64. L-aspartate oxidase, EC 1.5.99
   L-Aspartate + Fumarate -> H+ + Iminoaspartate + Succinate  (cytosol)
   Genes: WP_088959956.1

65. Quinolinate synthase, EC 2.5.1.72
   Dihydroxyacetone phosphate + Iminoaspartate -> 2 H2O + Phosphate + Quinolinate  (cytosol)
   Genes: WP_088964497.1

66. Nicotinate-nucleotide diphosphorylase (carboxylating), EC 2.4.2.19
   2 H+ + 5-Phospho-alpha-D-ribose 1-diphosphate + Quinolinate -> CO2 + Nicotinate D-ribonucleotide + Diphosphate  (cytosol)
   Genes: WP_088959957.1

67. Biotin synthase (ala-L producing)
   L-Cysteine + Dethiobiotin -> L-Alanine + Biotin + 2 H+  (cytosol)
   Genes: WP_088963256.1

68. Biotin synthase, EC 2.8.1.6
   Dethiobiotin + 2 Sulfur <-> Biotin + Hydrogen sulfide  (cytosol)
   Genes: WP_088963256.1

69. Cobinamide adenyltransferase, EC 2.5.1.17
   ATP + Cobinamide + H+ <-> Adenosyl cobinamide + Inorganic triphosphate  (cytosol)
   Genes: WP_088961630.1

70. Cob(I)alamin adenosyltransferase, EC 2.5.1.17
   ATP + Cob(I)alamin + H+ <-> Adenosylcobalamin + Inorganic triphosphate  (cytosol)
   Genes: WP_088961630.1

71. Cobinamide adenyltransferase
   ATP + Cobinamide + H2O -> Adenosyl cobinamide + Phosphate + Diphosphate  (cytosol)

72. Cob(I)alamin adenosyltransferase, EC 2.5.1.17
   ATP + Cob(I)alamin + H2O -> Adenosylcobalamin + Phosphate + Diphosphate  (cytosol)

73. 3,4-Dihydroxy-2-butanone-4-phosphate synthase, EC 4.1.99.12
   D-Ribulose 5-phosphate -> 3,4-dihydroxy-2-butanone 4-phosphate + Formate + H+  (cytosol)
   Genes: WP_088961566.1

74. Riboflavin synthase, EC 2.5.1.78
   4-(1-D-Ribitylamino)-5-aminouracil + 3,4-dihydroxy-2-butanone 4-phosphate -> 6,7-Dimethyl-8-(1-D-ribityl)lumazine + 2 H2O + Phosphate  (cytosol)
   Genes: WP_088962704.1 and WP_088962707.1

75. Riboflavin synthase, EC 2.5.1.9
   2 6,7-Dimethyl-8-(1-D-ribityl)lumazine -> 4-(1-D-Ribitylamino)-5-aminouracil + Riboflavin  (cytosol)
   Genes: WP_088962704.1 and WP_088962707.1

76. Riboflavin kinase, EC 2.7.1.26
   ATP + Riboflavin -> ADP + FMN + H+  (cytosol)
   Genes: WP_088962314.1 or WP_088963412.1

77. FMN adenylyltransferase, EC 2.7.7.2
   ATP + FMN + H+ -> FAD + Diphosphate  (cytosol)
   Genes: WP_088963412.1

78. FMN reductase, EC 1.5.1.42
   FMN + H+ + NADH -> Reduced FMN + NAD+  (cytosol)
   Genes: WP_088962680.1 or WP_088963056.1 or WP_088963459.1

79. FMN reductase, EC 1.5.1.39
   FMN + H+ + NADPH -> Reduced FMN + NADP+  (cytosol)
   Genes: WP_088962680.1 or WP_088963056.1

80. Erythrose 4-phosphate dehydrogenase, EC 1.2.1.72
   D-Erythrose 4-phosphate + H2O + NAD+ <-> 4-Phospho-D-erythronate + 2 H+ + NADH  (cytosol)

81. Erythronate 4-phosphate (4per) dehydrogenase, EC 1.1.1.290
   4-Phospho-D-erythronate + NAD+ <-> H+ + NADH + 2-Oxo-3-hydroxy-4-phosphobutanoate  (cytosol)

82. GDP diphosphokinase, EC 2.7.6.5
   ATP + GDP -> AMP + H+ + Guanosine 3',5'-bis(diphosphate)  (cytosol)

83. Guanosine-3',5'-bis(diphosphate) 3'-diphosphatase, EC 3.1.7.2
   H2O + Guanosine 3',5'-bis(diphosphate) -> GDP + Diphosphate  (cytosol)
   Genes: WP_088963948.1

84. GTP cyclohydrolase I, EC 3.5.4.16
   GTP + H2O -> 2-Amino-4-hydroxy-6-(erythro-1,2,3-trihydroxypropyl)dihydropteridine triphosphate + Formate + H+  (cytosol)
   Genes: WP_088959930.1 or WP_088964848.1

85. Dihydroneopterin triphosphate pyrophosphatase, EC 3.6.1.67
   2-Amino-4-hydroxy-6-(erythro-1,2,3-trihydroxypropyl)dihydropteridine triphosphate + H2O -> Dihydroneopterin monophosphate + H+ + Diphosphate  (cytosol)
   Genes: WP_088960188.1 or WP_088961902.1 or WP_088962795.1 or WP_088963494.1 or WP_088964403.1 or WP_088964413.1

86. Dihydroneopterin monophosphate dephosphorylase, EC 3.6.1.-
   Dihydroneopterin monophosphate + H2O -> Dihydroneopterin + Phosphate  (cytosol)
   Genes: WP_088959891.1 or WP_088960188.1 or WP_088961902.1 or WP_088963494.1

87. Dihydroneopterin aldolase reversible, EC 4.1.2.25
   Dihydroneopterin <-> 6-hydroxymethyl dihydropterin + Glycolaldehyde  (cytosol)
   Genes: WP_088959940.1

88. 6-hydroxymethyl-dihydropterin pyrophosphokinase, EC 2.7.6.3
   6-hydroxymethyl dihydropterin + ATP -> 6-hydroxymethyl-dihydropterin pyrophosphate + AMP + H+  (cytosol)

89. GTP cyclohydrolase II (25drapp), EC 3.5.4.25
   GTP + 3 H2O -> 2,5-Diamino-6-(ribosylamino)-4-(3H)-pyrimidinone 5'-phosphate + Formate + 2 H+ + Diphosphate  (cytosol)
   Genes: WP_088961566.1

90. Diaminohydroxyphosphoribosylaminopryrimidine deaminase (25drapp), EC 3.5.4.26
   2,5-Diamino-6-(ribosylamino)-4-(3H)-pyrimidinone 5'-phosphate + H+ + H2O -> 5-Amino-6-(5'-phosphoribosylamino)uracil + Ammonium  (cytosol)
   Genes: WP_088962709.1

91. 5-amino-6-(5-phosphoribosylamino)uracil reductase, EC 1.1.1.193
   5-Amino-6-(5'-phosphoribosylamino)uracil + H+ + NADPH -> 5-Amino-6-(5'-phosphoribitylamino)uracil + NADP+  (cytosol)
   Genes: WP_088962709.1 or WP_088963046.1 or WP_088963271.1

92. Pyrimidine phosphatase, EC 3.1.3.-
   5-Amino-6-(5'-phosphoribitylamino)uracil + H2O -> 4-(1-D-Ribitylamino)-5-aminouracil + Phosphate  (cytosol)

93. GTP diphosphokinase, EC 2.7.6.5
   ATP + GTP -> AMP + Guanosine 3'-diphosphate 5'-triphosphate + H+  (cytosol)
   Genes: WP_088962770.1

94. Guanosine 3'-diphosphate 5'-triphosphate 3'-diphosphatase, EC 3.1.7.2
   Guanosine 3'-diphosphate 5'-triphosphate + H2O -> GTP + Diphosphate  (cytosol)
   Genes: WP_088963948.1

95. Hydroxymethylpyrimidine kinase (ATP), EC 2.7.1.49
   4-Amino-5-hydroxymethyl-2-methylpyrimidine + ATP -> 4-Amino-2-methyl-5-phosphomethylpyrimidine + ADP + H+  (cytosol)
   Genes: WP_088960278.1 or WP_088963074.1

96. Isochorismate synthase, EC 5.4.4.2
   Chorismate <-> Isochorismate  (cytosol)

97. Isochorismatase, EC 3.3.2.1
   H2O + Isochorismate -> 2,3-Dihydro-2,3-dihydroxybenzoate + Pyruvate  (cytosol)

98. 2,3-dihydro-2,3-dihydroxybenzoate dehydrogenase, EC 1.3.1.28
   2,3-Dihydro-2,3-dihydroxybenzoate + NAD+ <-> 2,3-Dihydroxybenzoate + H+ + NADH  (cytosol)
   Genes: WP_088960587.1 or WP_088963034.1

99. 2,3-dihydroxybenzoate adenylate synthase, EC 2.7.7.58
   2,3-Dihydroxybenzoate + ATP + H+ -> (2,3-Dihydroxybenzoyl)adenylate + Diphosphate  (cytosol)
   Genes: WP_088964728.1

100. Enterochelin synthase
   3 (2,3-Dihydroxybenzoyl)adenylate + 3 L-seryl-AMP -> 6 AMP + Enterochelin + 9 H+  (cytosol)
   Genes: WP_088962223.1 or WP_088964081.1

101. 2,3-dihydroxybenzoate adenylate synthase, EC 2.7.7.58
   2,3-Dihydroxybenzoate + ATP -> (2,3-Dihydroxybenzoyl)adenylate + Diphosphate  (cytosol)
   Genes: WP_088964728.1

102. 3-methyl-2-oxobutanoate hydroxymethyltransferase, EC 2.1.2.11
   3-Methyl-2-oxobutanoate + H2O + 5,10-Methylenetetrahydrofolate -> 2-Dehydropantoate + 5,6,7,8-Tetrahydrofolate  (cytosol)
   Genes: WP_088960980.1

103. 2-dehydropantoate 2-reductase, EC 1.1.1.169
   2-Dehydropantoate + H+ + NADPH -> NADP+ + (R)-Pantoate  (cytosol)
   Genes: WP_088963576.1

104. NAD diphosphatase, EC 3.6.1.9
   H2O + NAD+ -> AMP + 2 H+ + NMN  (cytosol)
   Genes: WP_088963595.1 or WP_088964344.1

105. Nicotinamide-nucleotide adenylyltransferase, EC 2.7.7.18
   ATP + H+ + NMN -> NAD+ + Diphosphate  (cytosol)
   Genes: WP_088961586.1 or WP_088964515.1

106. NAD kinase, EC 2.7.1.23
   ATP + NAD+ -> ADP + H+ + NADP+  (cytosol)
   Genes: WP_088962661.1 or WP_088962939.1

107. NAD nucleosidase, EC 3.5.1.-
   H2O + NAD+ -> ADPribose + H+ + Nicotinamide  (cytosol)

108. Nicotinamidase, EC 3.5.1.19
   H2O + Nicotinamide -> Nicotinate + Ammonium  (cytosol)
   Genes: WP_088960664.1 or WP_088963688.1

109. Nicotinic acid mononucleotide pyrophosphorylase, EC 6.3.4.21
   ATP + H2O + Nicotinate + 5-Phospho-alpha-D-ribose 1-diphosphate -> ADP + Nicotinate D-ribonucleotide + Phosphate + Diphosphate  (cytosol)
   Genes: WP_088963687.1

110. NAD synthase (nh3), EC 6.3.1.5
   ATP + Deamino-NAD+ + Ammonium -> AMP + H+ + NAD+ + Diphosphate  (cytosol)
   Genes: WP_088960981.1

111. Ribosylnicotinamide kinase, EC 2.7.1.22
   ATP + N Ribosylnicotinamide C11H15N2O5 -> ADP + H+ + NMN  (cytosol)
   Genes: WP_088964547.1

112. (L-seryl)adenylate synthase
   ATP + H+ + L-Serine <-> Diphosphate + L-seryl-AMP  (cytosol)
   Genes: WP_088963010.1

113. Formaldehyde dehydrogenase, EC 1.1.1, 1.1.1.284
   Hydroxymethylglutathione + NAD+ <-> S-Formylglutathione + H+ + NADH  (cytosol)
   Genes: WP_088962790.1

114. S-Formylglutathione hydralase, EC 3.1.2.12
   S-Formylglutathione + H2O -> Formate + Reduced glutathione + H+  (cytosol)
   Genes: WP_088961816.1

115. Formaldehyde glutathione ligase (spontaneous), EC 4.4.1.22
   Formaldehyde + Reduced glutathione <-> Hydroxymethylglutathione  (cytosol)
   Genes: none (spontaneous)